Organism: Sequoiadendron giganteum
Source: MapMan bin assignment (PLAZA 5.0)

Genes assigned to this bin (2):
- SEGI_01449
- SEGI_17319

MapMan bin: Phytohormone action > salicylic acid > perception and signal transduction > receptor protein (NPR1)
Identifier: 11.8.2.2
Parent bin: Phytohormone action > salicylic acid > perception and signal transduction
